Organism: Thermoanaerobacter wiegelii Rt8.B1. Proteins placed by automatic annotation (unreviewed entries).

Sub-pathway: chorismate from D-erythrose 4-phosphate and phosphoenolpyruvate
Step 2 of 7: 3-dehydroquinate synthase (EC 4.2.3.4). Genes: aroB (Thewi_1105, G2MSD7)
  7-phospho-2-dehydro-3-deoxy-D-arabino-heptonate = 3-dehydroquinate + phosphate [RHEA:21968]
Step 3 of 7: 3-dehydroquinate dehydratase (EC 4.2.1.10). Genes: aroQ (Thewi_1228, G2MV95)
  3-dehydroquinate = 3-dehydroshikimate + H2O [RHEA:21096]
Step 4 of 7: shikimate dehydrogenase (NADP(+)) (EC 1.1.1.25); quinate/shikimate dehydrogenase [NAD(P)(+)] (EC 1.1.1.282); quinate/shikimate dehydrogenase (NAD(+)) (EC 1.1.1.24). Genes: aroE (Thewi_1210, G2MV77)
  shikimate + NADP(+) = 3-dehydroshikimate + NADPH + H(+) [RHEA:17737]
  L-quinate + NAD(+) = 3-dehydroquinate + NADH + H(+) [RHEA:22364]
  shikimate + NAD(+) = 3-dehydroshikimate + NADH + H(+) [RHEA:17741]
Step 5 of 7: shikimate kinase (EC 2.7.1.71). Genes: aroK (Thewi_1224, G2MV91)
  shikimate + ATP = 3-phosphoshikimate + ADP + H(+) [RHEA:13121]
Step 6 of 7: 3-phosphoshikimate 1-carboxyvinyltransferase (EC 2.5.1.19). Genes: aroA (Thewi_1109, G2MSE1)
  3-phosphoshikimate + phosphoenolpyruvate = 5-O-(1-carboxyvinyl)-3-phosphoshikimate + phosphate [RHEA:21256]
Step 7 of 7: chorismate synthase (EC 4.2.3.5). Genes: aroC (Thewi_1657, G2MTP3)
  5-O-(1-carboxyvinyl)-3-phosphoshikimate = chorismate + phosphate [RHEA:21020]

Pathway: chorismate biosynthesis (metabolic intermediate biosynthesis) in Thermoanaerobacter wiegelii Rt8.B1.
